Transport reactions in Ictalurus punctatus (part 10 of 20)
Subsystem of 7998 (GEMsforTrophicLevels), a genome-scale metabolic model of Ictalurus punctatus. It holds 3897 reactions and 695 genes.

- PNP [cytosol] <-> PNP [extracellular]. HMR_7690, no gene assigned.
- ATP [cytosol] + cAMP [cytosol] + H2O [cytosol] -> ADP [cytosol] + cAMP [extracellular] + H+ [cytosol] + Pi [cytosol]. HMR_7691, encoded by ENSIPUG00000008129 or ENSIPUG00000010571 or ENSIPUG00000011198 or ENSIPUG00000012074 or ENSIPUG00000013413 or ENSIPUG00000018615.
- ATP [cytosol] + cGMP [cytosol] + H2O [cytosol] -> ADP [cytosol] + cGMP [extracellular] + H+ [cytosol] + Pi [cytosol]. HMR_7692, encoded by ENSIPUG00000008129 or ENSIPUG00000010571 or ENSIPUG00000011198 or ENSIPUG00000012074 or ENSIPUG00000013413 or ENSIPUG00000018615.
- heme [cytosol] <-> heme [extracellular]. HMR_7735, encoded by ENSIPUG00000023281. PMID 17129779.
- NAD+ [cytosol] -> NAD+ [extracellular]. HMR_7774, no gene assigned.
- ADP [cytosol] -> ADP [extracellular]. HMR_7781, no gene assigned.
- CTP [cytosol] -> CTP [extracellular]. HMR_7787, no gene assigned.
- CO [cytosol] <-> CO [extracellular]. HMR_7798, no gene assigned.
- ethanolamine [cytosol] <-> ethanolamine [extracellular]. HMR_7896, no gene assigned.
- ITP [cytosol] <-> ITP [extracellular]. HMR 7898, no gene assigned.
- dITP [cytosol] <-> dITP [extracellular]. HMR 7900, no gene assigned.
- hemoglobin [cytosol] <-> hemoglobin [extracellular]. HMR_7901, no gene assigned. PMID 12883891, 12856180, 11023036, 1554704, 18021224, 4553030, 793184, 8725559, 8781017, 12739169.
- Na+ [extracellular] + selenate [extracellular] -> Na+ [cytosol] + selenate [cytosol]. HMR_7904, encoded by ENSIPUG00000019409.
- ADP-ribose [cytosol] <-> ADP-ribose [extracellular]. HMR_7905, encoded by ENSIPUG00000004039 or ENSIPUG00000023748.
- dihydroneopterin [cytosol] <-> dihydroneopterin [extracellular]. HMR 7906, no gene assigned.
- 6beta-hydroxytestosterone [cytosol] <-> 6beta-hydroxytestosterone [extracellular]. HMR_7961, no gene assigned.
- androsterone-glucuronide [cytosol] + ATP [cytosol] + H2O [cytosol] -> ADP [cytosol] + androsterone-glucuronide [extracellular] + H+ [cytosol] + Pi [cytosol]. HMR_7967, encoded by ENSIPUG00000011260.
- 5alpha-dihydrotestosterone-sulfate [cytosol] <-> 5alpha-dihydrotestosterone-sulfate [extracellular]. HMR_7975, no gene assigned.
- testosterone sulfate [cytosol] <-> testosterone sulfate [extracellular]. HMR_7979, no gene assigned.
- ATP [cytosol] + etiocholan-3alpha-ol-17-one 3-glucuronide [cytosol] + H2O [cytosol] -> ADP [cytosol] + etiocholan-3alpha-ol-17-one 3-glucuronide [extracellular] + H+ [cytosol] + Pi [cytosol]. HMR_7982, encoded by ENSIPUG00000011260.
- 16-glucuronide-estriol [cytosol] + ATP [cytosol] + H2O [cytosol] -> 16-glucuronide-estriol [extracellular] + ADP [cytosol] + H+ [cytosol] + Pi [cytosol]. HMR_7986, encoded by ENSIPUG00000011260.
- 5alpha-dihydrotestosterone-glucuronide [cytosol] + ATP [cytosol] + H2O [cytosol] -> 5alpha-dihydrotestosterone-glucuronide [extracellular] + ADP [cytosol] + H+ [cytosol] + Pi [cytosol]. HMR_7990, encoded by ENSIPUG00000011260.
- vitamin D2 [cytosol] <-> vitamin D2 [extracellular]. HMR_7994, no gene assigned.
- 25-hydroxyvitamin D2 [cytosol] <-> 25-hydroxyvitamin D2 [extracellular]. HMR_7997, no gene assigned.
- calcidiol [cytosol] <-> calcidiol [extracellular]. HMR_8010, no gene assigned.
- [protein]-L-lysine [cytosol] <-> [protein]-L-lysine [extracellular]. HMR 8023, no gene assigned.
- [protein]-L-lysine [extracellular] <-> [protein]-L-lysine [nucleus]. Peptide (Lysine) Nuclear Transport via Diffusion (EC 3.1.4.17), no gene assigned.
- [protein]-L-lysine [cytosol] <-> [protein]-L-lysine [nucleus]. HMR_8024, no gene assigned.
- debrisoquin [cytosol] <-> debrisoquin [extracellular]. HMR_8031, encoded by ENSIPUG00000020774.
- 4-hydroxy-debrisoquine [cytosol] <-> 4-hydroxy-debrisoquine [extracellular]. HMR_8033, no gene assigned.
- 4-nitrocatechol [cytosol] <-> 4-nitrocatechol [extracellular]. HMR_8035, no gene assigned.
- coumarin [cytosol] <-> coumarin [extracellular]. HMR_8039, no gene assigned.
- umbelliferone [cytosol] <-> umbelliferone [extracellular]. HMR_8041, no gene assigned.
- antipyrine [cytosol] <-> antipyrine [extracellular]. HMR_8042, no gene assigned.
- edaravone [cytosol] <-> edaravone [extracellular]. HMR_8044, no gene assigned.
- omeprazole [cytosol] <-> omeprazole [extracellular]. HMR_8045, no gene assigned.
- 5-hydroxy-omeprazole [cytosol] <-> 5-hydroxy-omeprazole [extracellular]. HMR_8047, no gene assigned.
- paclitaxel [cytosol] <-> paclitaxel [extracellular]. HMR_8048, no gene assigned.
- 6-hydroxypaclitaxel [cytosol] <-> 6-hydroxypaclitaxel [extracellular]. HMR_8050, no gene assigned.
- tolbutamide [cytosol] <-> tolbutamide [extracellular]. HMR_8051, no gene assigned.
- 4-hydroxy-tolbutamide [cytosol] <-> 4-hydroxy-tolbutamide [extracellular]. HMR_8053, no gene assigned.
- nifedipine [cytosol] <-> nifedipine [extracellular]. HMR_8054, no gene assigned.
- hydroxy-nifedipine [cytosol] <-> hydroxy-nifedipine [extracellular]. HMR 8056, no gene assigned.
- ebastine [cytosol] <-> ebastine [extracellular]. HMR_8057, no gene assigned.
- hydroxylated-ebastine [cytosol] <-> hydroxylated-ebastine [extracellular]. HMR_8061, no gene assigned.
- deoxyribose [cytosol] <-> deoxyribose [extracellular]. HMR_8073, no gene assigned.
- 2-methylcitrate [cytosol] <-> 2-methylcitrate [extracellular]. HMR_8079, no gene assigned.
- 3,4-dihydroxyphenylethyleneglycol [cytosol] <-> 3,4-dihydroxyphenylethyleneglycol [extracellular]. HMR_8080, no gene assigned.
- norepinephrine sulfate [cytosol] -> norepinephrine sulfate [extracellular]. HMR_8095, no gene assigned.
- 4-nitrophenyl-sulfate [cytosol] <-> 4-nitrophenyl-sulfate [extracellular]. HMR_8101, no gene assigned.
- 4-pyridoxate [cytosol] + ATP [cytosol] + H2O [cytosol] -> 4-pyridoxate [extracellular] + ADP [cytosol] + H+ [cytosol] + Pi [cytosol]. HMR_8103, no gene assigned.
- 5-alpha-dihydrotestosterone [cytosol] <-> 5-alpha-dihydrotestosterone [extracellular]. HMR_8104, no gene assigned.
- gal-glcnac-gal-globoside [cytosol] <-> gal-glcnac-gal-globoside [extracellular]. HMR_8154, no gene assigned.
- sialyl(1,3)-sialyl(2,6)-galactosylgloboside [cytosol] <-> sialyl(1,3)-sialyl(2,6)-galactosylgloboside [extracellular]. HMR_8158, no gene assigned.
- sialyl(2,3)-sialyl(2,6)-galactosylgloboside [cytosol] <-> sialyl(2,3)-sialyl(2,6)-galactosylgloboside [extracellular]. HMR_8161, no gene assigned.
- disialylgalactosylgloboside [cytosol] <-> disialylgalactosylgloboside [extracellular]. HMR_8164, no gene assigned.
- digalactosylceramidesulfate [cytosol] <-> digalactosylceramidesulfate [extracellular]. HMR_8214, no gene assigned.
- fucosyl-galactosylgloboside [cytosol] <-> fucosyl-galactosylgloboside [extracellular]. HMR_8223, no gene assigned.
- acetyl-CoA [cytosol] <-> acetyl-CoA [Golgi apparatus]. HMR_8225, encoded by ENSIPUG00000015034.
- 9-O-acetylated-GD3 [cytosol] <-> 9-O-acetylated-GD3 [extracellular]. HMR_8229, no gene assigned.
- 9-O-acetylated-GT3 [cytosol] <-> 9-O-acetylated-GT3 [extracellular]. HMR_8231, no gene assigned.
- sphinganine-1-phosphate [cytosol] <-> sphinganine-1-phosphate [extracellular]. HMR_8240, no gene assigned.
- sphingosylphosphorylcholine [cytosol] <-> sphingosylphosphorylcholine [extracellular]. HMR_8247, no gene assigned.
- galgalgalthcrm heparan sulfate [cytosol] <-> galgalgalthcrm heparan sulfate [extracellular]. HMR_8253, no gene assigned.
- fucacgalfucgalacglcgalgluside heparan sulfate [cytosol] <-> fucacgalfucgalacglcgalgluside heparan sulfate [extracellular]. HMR_8266, no gene assigned.
- fucgalfucgalacglcgalgluside heparan sulfate [cytosol] <-> fucgalfucgalacglcgalgluside heparan sulfate [extracellular]. HMR_8270, no gene assigned.
- glycolipid [cytosol] <-> glycolipid [extracellular]. HMR_8273, no gene assigned.
- galfuc12gal14acglcgalgluside heparan sulfate [cytosol] <-> galfuc12gal14acglcgalgluside heparan sulfate [extracellular]. HMR_8283, no gene assigned.
- type III A glycolipid [cytosol] <-> type III A glycolipid [extracellular]. HMR_8290, no gene assigned.
- type IIIAb [cytosol] <-> type IIIAb [extracellular]. HMR_8297, no gene assigned.
- galfucgalacglcgal14acglcgalgluside heparan sulfate [cytosol] <-> galfucgalacglcgal14acglcgalgluside heparan sulfate [extracellular]. HMR_8300, no gene assigned.
- galgalfucfucgalacglcgalacglcgal14acglcgalgluside heparan sulfate [cytosol] <-> galgalfucfucgalacglcgalacglcgal14acglcgalgluside heparan sulfate [extracellular]. HMR_8304, no gene assigned.
- fucfucfucgalacglc13galacglcgal14acglcgalgluside heparan sulfate [cytosol] <-> fucfucfucgalacglc13galacglcgal14acglcgalgluside heparan sulfate [extracellular]. HMR_8311, no gene assigned.
- fucfuc132galacglcgal14acglcgalgluside heparan sulfate [cytosol] <-> fucfuc132galacglcgal14acglcgalgluside heparan sulfate [extracellular]. HMR_8313, no gene assigned.
- fucfucfucgalacglcgal14acglcgalgluside heparan sulfate [cytosol] <-> fucfucfucgalacglcgal14acglcgalgluside heparan sulfate [extracellular]. HMR_8315, no gene assigned.
- IV3Neu5Ac,III4Fuc-Lc4Cer [cytosol] <-> IV3Neu5Ac,III4Fuc-Lc4Cer [extracellular]. HMR_8321, no gene assigned.
- lacto-N-fucopentaosyl-III-ceramide [cytosol] <-> lacto-N-fucopentaosyl-III-ceramide [extracellular]. HMR_8324, no gene assigned.
- 3,8-LD1 [cytosol] <-> 3,8-LD1 [extracellular]. HMR_8329, no gene assigned.
- III3Fuc-nLc6Cer [cytosol] <-> III3Fuc-nLc6Cer [extracellular]. HMR_8336, no gene assigned.
- VI3NeuAc-nLc6Cer [cytosol] <-> VI3NeuAc-nLc6Cer [extracellular]. HMR_8339, no gene assigned.
- L-arabinose [cytosol] <-> L-arabinose [extracellular]. HMR_8340, no gene assigned.
- L-arabitol [cytosol] -> L-arabitol [extracellular]. HMR_8343, no gene assigned.
- chitin-component [cytosol] <-> chitin-component [extracellular]. HMR 8374, no gene assigned.
- H2O2 [cytosol] <-> H2O2 [extracellular]. HMR_8408, no gene assigned.
- 2,6-dimethylheptanoyl-carnitine [cytosol] <-> 2,6-dimethylheptanoyl-carnitine [extracellular]. HMR_8420, no gene assigned.
- 1-alkyl-2-lysoglycerol-3-phosphocholine [cytosol] <-> 1-alkyl-2-lysoglycerol-3-phosphocholine [extracellular]. HMR_8520, no gene assigned.
- tyramine-O-sulfate [cytosol] -> tyramine-O-sulfate [extracellular]. HMR_8536, no gene assigned.
- maltodecaose [cytosol] <-> maltodecaose [extracellular]. HMR 8567, no gene assigned.
- maltose [cytosol] <-> maltose [extracellular]. HMR_8586, encoded by ENSIPUG00000004593 or ENSIPUG00000007253 or ENSIPUG00000010930 or ENSIPUG00000022796 or ENSIPUG00000023460.
- androsterone [cytosol] <-> androsterone [extracellular]. HMR_8593, no gene assigned.
- limonene [cytosol] <-> limonene [extracellular]. HMR_8595, no gene assigned.
- (-)-trans-carveol [cytosol] <-> (-)-trans-carveol [extracellular]. HMR_8597, no gene assigned.
- perillyl alcohol [cytosol] <-> perillyl alcohol [extracellular]. HMR_8599, no gene assigned.
- (+)-alpha-pinene [cytosol] <-> (+)-alpha-pinene [extracellular]. HMR_8600, no gene assigned.
- alpha-pinene-oxide [cytosol] <-> alpha-pinene-oxide [extracellular]. HMR_8602, no gene assigned.
- aquacob(III)alamin [extracellular] -> aquacob(III)alamin [cytosol]. HMR_8612, no gene assigned.
- ATP [cytosol] + bilirubin-monoglucuronoside [cytosol] + H2O [cytosol] -> ADP [cytosol] + bilirubin-monoglucuronoside [extracellular] + H+ [cytosol] + Pi [cytosol]. HMR_8633, encoded by ENSIPUG00000011260.
- cytosine [cytosol] <-> cytosine [extracellular]. HMR_8636, encoded by ENSIPUG00000011173 or ENSIPUG00000011209 or ENSIPUG00000021262.
- cortisol [cytosol] <-> cortisol [extracellular]. HMR_8678, no gene assigned.
- corticosterone [cytosol] <-> corticosterone [extracellular]. HMR_8679, no gene assigned.
- 3-mercaptolactate-cysteine-disulfide [cytosol] -> 3-mercaptolactate-cysteine-disulfide [extracellular]. HMR_8686, no gene assigned.
- beta-carotene [cytosol] <-> beta-carotene [extracellular]. HMR_8696, no gene assigned.
- dopamine-3-O-sulfate [cytosol] -> dopamine-3-O-sulfate [extracellular]. HMR_8723, no gene assigned.
- 3 Na+ [extracellular] + selenate [extracellular] -> 3 Na+ [cytosol] + selenate [cytosol]. HMR_8732, encoded by ENSIPUG00000019409.
- D-tagatose [extracellular] -> D-tagatose [cytosol]. HMR_8760, no gene assigned.
- phenylacetylglutamine [cytosol] <-> phenylacetylglutamine [extracellular]. HMR_8797, no gene assigned.
- dehydroascorbic acid [cytosol] <-> dehydroascorbic acid [extracellular]. HMR_8846, encoded by ENSIPUG00000004593 or ENSIPUG00000007253 or ENSIPUG00000010930 or ENSIPUG00000019585 or ENSIPUG00000020722 or ENSIPUG00000022796 or ENSIPUG00000023460 or ENSIPUG00000023611.
- 3,5,3-triiodothyronine-4-sulfate [cytosol] -> 3,5,3-triiodothyronine-4-sulfate [extracellular]. HMR_8849, no gene assigned.
- ATP [cytosol] + H2O [cytosol] + testosterone glucuronide [cytosol] -> ADP [cytosol] + H+ [cytosol] + Pi [cytosol] + testosterone glucuronide [extracellular]. HMR_8850, encoded by ENSIPUG00000011260.
- testosterone [cytosol] <-> testosterone [extracellular]. HMR_8852, no gene assigned.
- 3 Na+ [extracellular] + thiosulfate [extracellular] -> 3 Na+ [cytosol] + thiosulfate [cytosol]. HMR_8853, encoded by ENSIPUG00000019409.
- thromboxane A2 [cytosol] <-> thromboxane A2 [extracellular]. HMR_8854, no gene assigned.
- 12-hydroxydodecanoic acid [cytosol] <-> 12-hydroxydodecanoic acid [extracellular]. HMR_8863, no gene assigned.
- 14-hydroxytetradecanoic acid [cytosol] <-> 14-hydroxytetradecanoic acid [extracellular]. HMR_8864, no gene assigned.
- 16-hydroxyhexadecanoic acid [cytosol] <-> 16-hydroxyhexadecanoic acid [extracellular]. HMR_8865, no gene assigned.
- 19-hydroxytestosterone [cytosol] <-> 19-hydroxytestosterone [extracellular]. HMR_8866, no gene assigned.
- aflatoxin B1-exo-8,9-epoxide [cytosol] <-> aflatoxin B1-exo-8,9-epoxide [extracellular]. HMR_8869, no gene assigned.
- estradiol-17beta [cytosol] <-> estradiol-17beta [extracellular]. HMR_8870, no gene assigned.
- IV3NeuAc,III3Fuc-nLc4Cer [cytosol] <-> IV3NeuAc,III3Fuc-nLc4Cer [extracellular]. HMR_8873, no gene assigned.
- globoside [cytosol] <-> globoside [extracellular]. HMR_8878, no gene assigned.
- GD1beta [cytosol] <-> GD1beta [extracellular]. HMR_8881, no gene assigned.
- GD1c [cytosol] <-> GD1c [extracellular]. HMR_8883, no gene assigned.
- betaine [extracellular] + 2 Na+ [extracellular] -> betaine [cytosol] + 2 Na+ [cytosol]. HMR_8889, encoded by ENSIPUG00000009005.
- ATP [cytosol] + H2O [cytosol] + K+ [extracellular] -> ADP [cytosol] + H+ [cytosol] + K+ [cytosol] + Pi [cytosol]. HMR_8892 (EC 3.6.3.10), encoded by (ENSIPUG00000007106 and ENSIPUG00000010519) or ENSIPUG00000010519.
- glycerate [cytosol] -> glycerate [extracellular]. HMR_8893, no gene assigned.
- GP1calpha [cytosol] <-> GP1calpha [extracellular]. HMR_8896, no gene assigned.
- GP1c [cytosol] <-> GP1c [extracellular]. HMR_8898, no gene assigned.
- GQ1balpha [cytosol] <-> GQ1balpha [extracellular]. HMR_8899, no gene assigned.
- GQ1b [cytosol] <-> GQ1b [extracellular]. HMR_8901, no gene assigned.
- GT1a [cytosol] <-> GT1a [extracellular]. HMR_8903, no gene assigned.
- 4-hydroxy-17beta-estradiol [cytosol] <-> 4-hydroxy-17beta-estradiol [extracellular]. HMR_8905, no gene assigned.
- 4-hydroxyphenylacetate [cytosol] <-> 4-hydroxyphenylacetate [extracellular]. HMR_8907, no gene assigned.
- lactose [Golgi apparatus] -> lactose [cytosol]. HMR_8913, no gene assigned.
- lactose [cytosol] <-> lactose [lysosome]. HMR_8763, no gene assigned.
- Na+ [extracellular] + NH3 [cytosol] -> Na+ [cytosol] + NH3 [extracellular]. HMR_8925, encoded by ENSIPUG00000004858 or ENSIPUG00000008503 or ENSIPUG00000022329 or ENSIPUG00000023185.
- (1R,2S)-naphthalene 1,2-oxide [cytosol] <-> (1R,2S)-naphthalene 1,2-oxide [extracellular]. HMR_8927, no gene assigned.
- progesterone [cytosol] <-> progesterone [extracellular]. HMR_8931, no gene assigned.
- XTP [cytosol] <-> XTP [extracellular]. HMR_9173, no gene assigned.
- itaconate [cytosol] <-> itaconate [extracellular]. HMR 9175, no gene assigned.
- estriol [cytosol] <-> estriol [extracellular]. HMR 9176, no gene assigned.
- D-arginine [cytosol] <-> D-arginine [extracellular]. HMR_9182, no gene assigned.
- ADP-glucose [cytosol] <-> ADP-glucose [extracellular]. HMR_9183, no gene assigned.
- ADP-mannose [cytosol] <-> ADP-mannose [extracellular]. HMR 9184, no gene assigned.
- D-ribulose [cytosol] <-> D-ribulose [extracellular]. HMR 9185, no gene assigned.
- glucose-1,6-bisphosphate [cytosol] <-> glucose-1,6-bisphosphate [extracellular]. HMR 9187, no gene assigned.
- hyodeoxycholate [cytosol] <-> hyodeoxycholate [extracellular]. HMR 9188, no gene assigned.
- glycodeoxycholate [cytosol] <-> glycodeoxycholate [extracellular]. HMR 9189, no gene assigned.
- agmatine [cytosol] <-> agmatine [extracellular]. HMR_9193, encoded by ENSIPUG00000020774.
- Fe3+ [extracellular] -> Fe3+ [cytosol]. HMR_9196, encoded by ENSIPUG00000004098 or ENSIPUG00000004958 or ENSIPUG00000008570.
- lipoic acid [extracellular] + 2 Na+ [extracellular] -> lipoic acid [cytosol] + 2 Na+ [cytosol]. HMR 9608, encoded by ENSIPUG00000003525 or ENSIPUG00000020613.
- Na+ [extracellular] + succinate [extracellular] -> Na+ [cytosol] + succinate [cytosol]. Na+/succinate symporter, encoded by ENSIPUG00000008542 or ENSIPUG00000015653.
- L-iduronic acid [cytosol] -> L-iduronic acid [extracellular]. HMR_9636, no gene assigned.
- 5-deoxyadenosine [cytosol] <-> 5-deoxyadenosine [extracellular]. HMR_9637, no gene assigned.
- 4-aminobutanal [cytosol] <-> 4-aminobutanal [extracellular]. HMR 9638, no gene assigned.
- alloxan [cytosol] <-> alloxan [extracellular]. HMR 9639, no gene assigned.
- sphingosine [cytosol] <-> sphingosine [extracellular]. HMR_9641, no gene assigned.
- ADP-ribose-2-phosphate [cytosol] <-> ADP-ribose-2-phosphate [extracellular]. HMR 9642, no gene assigned.
- G00040 [cytosol] <-> G00040 [extracellular]. HMR_9643, no gene assigned.
- G00079 [cytosol] <-> G00079 [extracellular]. HMR 9644, no gene assigned.
- G00082 [cytosol] <-> G00082 [extracellular]. HMR_9645, no gene assigned.
- V3(NeuAc)2-Gb5Cer [cytosol] <-> V3(NeuAc)2-Gb5Cer [extracellular]. HMR 9647, no gene assigned.
- coproporphyrin I [cytosol] <-> coproporphyrin I [extracellular]. HMR_9649, no gene assigned.
- G00086 [cytosol] <-> G00086 [extracellular]. HMR_9651, no gene assigned.
- homovanillate [cytosol] -> homovanillate [extracellular]. HMR 9652, no gene assigned.
- 4-hydroxyretinoic acid [cytosol] <-> 4-hydroxyretinoic acid [extracellular]. HMR 9656, no gene assigned.
- 3-deoxy-D-glycero-D-galacto-2-nonulosonic acid [cytosol] <-> 3-deoxy-D-glycero-D-galacto-2-nonulosonic acid [extracellular]. HMR 9657, no gene assigned.
- eumelanin [cytosol] <-> eumelanin [extracellular]. HMR_9659, no gene assigned.
- dolichol [cytosol] -> dolichol [extracellular]. HMR 9720, no gene assigned.
- glycogen [cytosol] <-> glycogen [extracellular]. HMR_9728, no gene assigned.
- D-glucitol [cytosol] <-> D-glucitol [extracellular]. HMR_4312, encoded by ENSIPUG00000003744 or ENSIPUG00000007205 or ENSIPUG00000008969 or ENSIPUG00000010433 or ENSIPUG00000012776 or ENSIPUG00000014257 or ENSIPUG00000023318.
- creatine-phosphate [mitochondria] -> creatine-phosphate [cytosol]. HMR_8430, no gene assigned.
- creatine-phosphate [cytosol] <-> creatine-phosphate [extracellular]. Transport of Creatine Phosphate, Extracellular (Assumed Diffusion), no gene assigned.
- (S)-3-sulfolactate [mitochondria] -> (S)-3-sulfolactate [cytosol]. HMR_8070, no gene assigned.
- (S)-3-sulfolactate [cytosol] -> (S)-3-sulfolactate [extracellular]. HMR_8071, no gene assigned.
- SAM [cytosol] -> SAM [mitochondria]. HMR_9015, encoded by ENSIPUG00000022658. PMID 14674884.
- CDP [cytosol] -> CDP [mitochondria]. HMR 9019, no gene assigned.
- FAD [cytosol] -> FAD [mitochondria]. HMR_9020, encoded by ENSIPUG00000005619. PMID 32166001.
- pentanoyl-CoA [cytosol] <-> pentanoyl-CoA [mitochondria]. HMR 0166, no gene assigned.
- heptanoyl-CoA [cytosol] <-> heptanoyl-CoA [mitochondria]. HMR 0172, no gene assigned.
- octanoyl-CoA [cytosol] <-> octanoyl-CoA [mitochondria]. HMR_0175, no gene assigned.
- nonanoyl-CoA [cytosol] <-> nonanoyl-CoA [mitochondria]. HMR 0178, no gene assigned.
- decanoyl-CoA [cytosol] <-> decanoyl-CoA [mitochondria]. HMR 0182, no gene assigned.
- undecanoyl-CoA [cytosol] <-> undecanoyl-CoA [mitochondria]. HMR 0185, no gene assigned.
- acyl-CoA pool [cytosol] -> acyl-CoA pool [mitochondria]. HMR_0578, no gene assigned. PMID 1550861.
- CL pool [cytosol] <-> CL pool [mitochondria]. HMR 0587, no gene assigned.
- 5(S)-HPETE [cytosol] <-> 5(S)-HPETE [mitochondria]. HMR 0962, no gene assigned.
- 5-oxo-6-trans-LTB4 [cytosol] <-> 5-oxo-6-trans-LTB4 [mitochondria]. HMR_1145, no gene assigned.
- 3-oxo-10(R)-hydroxy-octadeca-(6E,8E,12Z)-trienoate [cytosol] <-> 3-oxo-10(R)-hydroxy-octadeca-(6E,8E,12Z)-trienoate [mitochondria]. HMR_1173, no gene assigned.
- 5-oxo-(6E)-12-epi-LTB4 [cytosol] <-> 5-oxo-(6E)-12-epi-LTB4 [mitochondria]. HMR_1187, no gene assigned.
- 3-oxo-10(S)-hydroxy-octadeca-(6E,8E,12Z)-trienoate [cytosol] <-> 3-oxo-10(S)-hydroxy-octadeca-(6E,8E,12Z)-trienoate [mitochondria]. HMR_1215, no gene assigned.
- 20-COOH-10,11-dihydro-LTB4 [cytosol] <-> 20-COOH-10,11-dihydro-LTB4 [mitochondria]. HMR 1243, no gene assigned.
- 10,11-dihydro-LTB4-CoA [cytosol] -> 10,11-dihydro-LTB4-CoA [mitochondria]. HMR_1267, no gene assigned.
- 10,11-dihydro-12-epi-LTB4 [cytosol] <-> 10,11-dihydro-12-epi-LTB4 [mitochondria]. HMR 1284, no gene assigned.
- HMG-CoA [cytosol] <-> HMG-CoA [mitochondria]. HMR_1572, no gene assigned.
- 5beta-cholestan-3alpha,7alpha,12alpha-triol [cytosol] <-> 5beta-cholestan-3alpha,7alpha,12alpha-triol [mitochondria]. HMR_1602, no gene assigned. PMID 12543708.
- cholesterol-STAR [cytosol] <-> cholesterol-STAR [mitochondria]. HMR_1925, no gene assigned.
- isocaproic-aldehyde [mitochondria] -> isocaproic-aldehyde [cytosol]. HMR_1930, no gene assigned.
- isocaproic-aldehyde [cytosol] <-> isocaproic-aldehyde [extracellular]. HMR_8100, no gene assigned.
- isocaproic-aldehyde [cytosol] <-> isocaproic-aldehyde [endoplasmic reticulum]. 4-Methylpentanal Transport, Endoplasmatic Reticulum, no gene assigned. PMID 8428987.
- pregnenolone [cytosol] <-> pregnenolone [mitochondria]. HMR_1936, no gene assigned.
- 11-deoxycortisol [cytosol] -> 11-deoxycortisol [mitochondria]. HMR_1994, no gene assigned. PMID 15583024.
- cortisol [cytosol] <-> cortisol [mitochondria]. HMR_1997, no gene assigned.
- 11-deoxycorticosterone [cytosol] -> 11-deoxycorticosterone [mitochondria]. HMR_2008, no gene assigned. PMID 15583024.
- aldosterone [mitochondria] -> aldosterone [cytosol]. HMR_2012, no gene assigned.
- aldosterone [cytosol] <-> aldosterone [extracellular]. HMR_2013, no gene assigned.
- estrone-2,3-quinone [cytosol] <-> estrone-2,3-quinone [mitochondria]. HMR_2065, no gene assigned.
- estrone-3,4-quinone [cytosol] <-> estrone-3,4-quinone [mitochondria]. HMR_2080, no gene assigned.
- 17beta-estradiol-3,4-quinone [cytosol] + H+ [inner mitochondria] -> 17beta-estradiol-3,4-quinone [mitochondria] + H+ [mitochondria]. HMR_2094, no gene assigned.
- 17beta-estradiol-2,3-quinone [cytosol] <-> 17beta-estradiol-2,3-quinone [mitochondria]. HMR_2105, no gene assigned.
- 2-methyl-3-oxopropanoate [cytosol] <-> 2-methyl-3-oxopropanoate [mitochondria]. HMR_3762, no gene assigned.
- methylmalonate [cytosol] <-> methylmalonate [mitochondria]. HMR_3789, no gene assigned.
- L-glutamate 5-semialdehyde [cytosol] <-> L-glutamate 5-semialdehyde [mitochondria]. HMR_3818, no gene assigned.
- H2O2 [cytosol] <-> H2O2 [mitochondria]. HMR_3946, no gene assigned.
- aminoacetone [mitochondria] -> aminoacetone [cytosol]. HMR_3954, no gene assigned.
- aminoacetone [extracellular] <-> aminoacetone [cytosol]. Assumed Passive Diffusion into Extracellular Space, no gene assigned.
- thiamin-PP [cytosol] + H+ [inner mitochondria] -> H+ [mitochondria] + thiamin-PP [mitochondria]. HMR_4205, no gene assigned.
- nicotinamide D-ribonucleotide [cytosol] <-> nicotinamide D-ribonucleotide [mitochondria]. HMR 4266, no gene assigned.
- phenylacetaldehyde [cytosol] + H+ [inner mitochondria] -> H+ [mitochondria] + phenylacetaldehyde [mitochondria]. HMR_4684, no gene assigned.
- phenylacetaldehyde [cytosol] <-> phenylacetaldehyde [mitochondria]. Intracellular Transport of Pacald, no gene assigned.
- pantetheine [cytosol] <-> pantetheine [mitochondria]. HMR_4720, no gene assigned.
- N-pantothenoylcysteine [cytosol] <-> N-pantothenoylcysteine [mitochondria]. HMR_4729, no gene assigned.
- protoporphyrinogen IX [cytosol] -> protoporphyrinogen IX [mitochondria]. HMR_4754, encoded by ENSIPUG00000006061 or ENSIPUG00000011119.
- protoporphyrin [cytosol] <-> protoporphyrin [mitochondria]. HMR 4756, encoded by ENSIPUG00000006061 or ENSIPUG00000011119.
- heme [cytosol] <-> heme [mitochondria]. HMR_4760, encoded by ENSIPUG00000006061 or ENSIPUG00000011119. PMID 17785948.
- GDP [cytosol] + GTP [mitochondria] <-> GDP [mitochondria] + GTP [cytosol]. HMR_4843, encoded by ENSIPUG00000001062 or ENSIPUG00000007886 or ENSIPUG00000008571 or ENSIPUG00000010995 or ENSIPUG00000023124. PMID 11078702.
- dUMP [mitochondria] -> dUMP [cytosol]. HMR_4850, no gene assigned. PMID 12657464, 14519855, 16194150.
- dUMP [cytosol] <-> dUMP [nucleus]. HMR_7859, no gene assigned.
- NH3 [cytosol] <-> NH3 [mitochondria]. HMR_4874, no gene assigned. PMID 3888072.
- H2O [cytosol] <-> H2O [mitochondria]. HMR_4888, encoded by ENSIPUG00000005591. PMID 3888072, 4684694.
- O2 [cytosol] <-> O2 [mitochondria]. HMR_4898, no gene assigned.
- ATP [cytosol] + Pi [mitochondria] -> ATP [mitochondria] + Pi [cytosol]. HMR_4905, no gene assigned. PMID 8132483.
- CoA [cytosol] <-> CoA [mitochondria]. HMR_4914, encoded by ENSIPUG00000004964 or ENSIPUG00000019552. PMID 14598172, 19429682.
- CO2 [cytosol] <-> CO2 [mitochondria]. HMR_4922, no gene assigned. PMID 3888072, 911815.
- urea [cytosol] <-> urea [mitochondria]. HMR_4951, encoded by ENSIPUG00000004182 or ENSIPUG00000007332. PMID 10505683, 10747366, 11546670, 12571750, 12856182, 8514890, 9124577.
- thymine [cytosol] -> thymine [mitochondria]. HMR_4979, no gene assigned. PMID 12838422, 168203, 3728675, 8438778, 12006583, 14747464, 16595656, 17187757, 17279066, 6778226, 7479738, 7419607, 1260500.
- dGMP [mitochondria] -> dGMP [cytosol]. HMR_4998, no gene assigned.
- dGMP [cytosol] <-> dGMP [lysosome]. HMR_8492, no gene assigned.
- dihydrothymine [mitochondria] -> dihydrothymine [cytosol]. HMR_5014, no gene assigned. PMID 1260500.
- dihydrothymine [cytosol] + Na+ [cytosol] <-> Na+ [extracellular] + dihydrothymine [extracellular]. Transport of 5, 6-Dihydrothymine, Sodium Symport (EC 3.1.1.4), no gene assigned.
- dihydrothymine [cytosol] <-> dihydrothymine [extracellular]. Transport of 5, 6-Dihydrothymine, Diffusion (EC 3.1.1.4), no gene assigned.
- NH4+ [cytosol] <-> NH4+ [mitochondria]. HMR_5022, encoded by ENSIPUG00000004004 or ENSIPUG00000006503 or ENSIPUG00000021992 or ENSIPUG00000022758.
- guanosine [mitochondria] -> guanosine [cytosol]. HMR_5036, encoded by ENSIPUG00000010040 or ENSIPUG00000014575. PMID 12838422, 12006583, 14747464, 16595656, 17187757, 17279066, 7479738.
- guanosine [cytosol] <-> guanosine [extracellular]. HMR_5037, encoded by ENSIPUG00000010040 or ENSIPUG00000011173 or ENSIPUG00000011209 or ENSIPUG00000014575 or ENSIPUG00000021262. PMID 12838422, 12006583, 14747464, 16595656, 17187757, 17279066, 7479738.
- guanosine [extracellular] + Na+ [extracellular] -> guanosine [cytosol] + Na+ [cytosol]. HMR_5129, encoded by ENSIPUG00000000476. PMID 12856181, 10772724.
- guanosine [cytosol] <-> guanosine [lysosome]. HMR_7729, encoded by ENSIPUG00000020636.
- Pi [cytosol] + H+ [inner mitochondria] -> H+ [mitochondria] + Pi [mitochondria]. HMR_5043, encoded by ENSIPUG00000023091 or ENSIPUG00000024140. PMID 14598172, 18406340, 2670944, 8132483.
- mitoApo-[ACP] [cytosol] -> mitoApo-[ACP] [mitochondria]. HMR_5222, no gene assigned.
- mitothioredoxin [cytosol] -> mitothioredoxin [mitochondria]. HMR_5223, no gene assigned.
- STAR [mitochondria] -> STAR [cytosol]. HMR_5225, no gene assigned.
- STAR [cytosol] -> STAR [lysosome]. HMR_5224, no gene assigned.
- apocytochrome-C [cytosol] <-> apocytochrome-C [mitochondria]. HMR_5227, no gene assigned.
- dTMP [cytosol] <-> dTMP [mitochondria]. HMR_5304, no gene assigned. PMID 17124168.
- propanoyl-CoA [cytosol] <-> propanoyl-CoA [mitochondria]. HMR_5361, no gene assigned.
- ADP [cytosol] + ATP [mitochondria] <-> ADP [mitochondria] + ATP [cytosol]. HMR_6328, encoded by ENSIPUG00000020527 or ENSIPUG00000023436 or ENSIPUG00000023510. PMID 1459, 18406340, 8132483, 14598172.
- ATP [mitochondria] + dATP [cytosol] -> ATP [cytosol] + dATP [mitochondria]. HMR_6338, encoded by ENSIPUG00000022393. PMID 14598172.
- ATP [mitochondria] + dGTP [cytosol] -> ATP [cytosol] + dGTP [mitochondria]. HMR_6339, encoded by ENSIPUG00000022393. PMID 14598172.
- ATP [mitochondria] + dUTP [cytosol] -> ATP [cytosol] + dUTP [mitochondria]. HMR_6340, encoded by ENSIPUG00000022393. PMID 14598172.
- ADP [mitochondria] + dATP [cytosol] -> ADP [cytosol] + dATP [mitochondria]. HMR_6341, encoded by ENSIPUG00000022393. PMID 14598172.
- ADP [mitochondria] + dGTP [cytosol] -> ADP [cytosol] + dGTP [mitochondria]. HMR_6342, encoded by ENSIPUG00000022393. PMID 14598172.
- ADP [mitochondria] + dUTP [cytosol] -> ADP [cytosol] + dUTP [mitochondria]. HMR_6343, encoded by ENSIPUG00000022393. PMID 14598172.
- dihydrolipoamide [cytosol] + H+ [inner mitochondria] -> dihydrolipoamide [mitochondria] + H+ [mitochondria]. HMR 6408, no gene assigned.
- 3-carboxy-alpha-chromanol [cytosol] <-> 3-carboxy-alpha-chromanol [mitochondria]. HMR_6438, no gene assigned.
- gamma-carboxyethyl-hydroxychroman [mitochondria] -> gamma-carboxyethyl-hydroxychroman [cytosol]. HMR_6454, no gene assigned.
- 5-carboxy-gamma-chromanol [mitochondria] + H+ [mitochondria] -> 5-carboxy-gamma-chromanol [cytosol] + H+ [cytosol]. HMR_6455, no gene assigned.
- 13-carboxy-gamma-tocopherol [cytosol] -> 13-carboxy-gamma-tocopherol [mitochondria]. HMR_6469, no gene assigned.
- FAD [mitochondria] + FADH2 [cytosol] <-> FAD [cytosol] + FADH2 [mitochondria]. HMR_6513, no gene assigned.
- hydrogen-cyanide [cytosol] <-> hydrogen-cyanide [mitochondria]. HMR_6517, no gene assigned.
- thioredoxin [cytosol] + H+ [inner mitochondria] -> H+ [mitochondria] + thioredoxin [mitochondria]. HMR_6618, no gene assigned.
- oxidized thioredoxin [cytosol] + H+ [inner mitochondria] -> H+ [mitochondria] + oxidized thioredoxin [mitochondria]. HMR_6620, no gene assigned.
- 4-hydroxybenzoate [cytosol] <-> 4-hydroxybenzoate [mitochondria]. HMR_6890, no gene assigned.
- all-trans-decaprenyl-diphosphate [cytosol] <-> all-trans-decaprenyl-diphosphate [mitochondria]. HMR_6902, no gene assigned.
- H+ [cytosol] -> H+ [mitochondria]. HMR_7638, encoded by ENSIPUG00000005843 or ENSIPUG00000021870 or ENSIPUG00000024976.
- glyoxalate [cytosol] <-> glyoxalate [mitochondria]. HMR_7708, no gene assigned.
- succinyl-CoA [cytosol] + H+ [inner mitochondria] -> H+ [mitochondria] + succinyl-CoA [mitochondria]. HMR 7757, encoded by ENSIPUG00000013139.
- SAH [cytosol] + SAM [mitochondria] <-> SAH [mitochondria] + SAM [cytosol]. HMR_7769, encoded by ENSIPUG00000022658. PMID 14674884.
- ATP [mitochondria] + dTTP [cytosol] -> ATP [cytosol] + dTTP [mitochondria]. HMR_7833, encoded by ENSIPUG00000022393.
- ADP [mitochondria] + dTTP [cytosol] -> ADP [cytosol] + dTTP [mitochondria]. HMR_7834, encoded by ENSIPUG00000022393.
- ADP [mitochondria] + dCTP [cytosol] -> ADP [cytosol] + dCTP [mitochondria]. HMR_7845, encoded by ENSIPUG00000022393.
- ATP [mitochondria] + dCTP [cytosol] -> ATP [cytosol] + dCTP [mitochondria]. HMR_7846, encoded by ENSIPUG00000022393.
- ITP [cytosol] <-> ITP [mitochondria]. HMR_7897, no gene assigned.
- dITP [cytosol] <-> dITP [mitochondria]. HMR_7899, no gene assigned.
- 10-formyl-THF-glu(5) [mitochondria] -> 10-formyl-THF-glu(5) [cytosol]. HMR_7914, no gene assigned.
- 10-formyl-THF-glu(5) [cytosol] -> 10-formyl-THF-glu(5) [lysosome]. HMR_7915, no gene assigned.
- 10-formyl-THF-glu(6) [mitochondria] -> 10-formyl-THF-glu(6) [cytosol]. HMR_7917, no gene assigned.
- 10-formyl-THF-glu(6) [cytosol] -> 10-formyl-THF-glu(6) [lysosome]. HMR_7918, no gene assigned.
- 10-formyl-THF-glu(7) [mitochondria] -> 10-formyl-THF-glu(7) [cytosol]. HMR_7923, no gene assigned.
- 10-formyl-THF-glu(7) [cytosol] -> 10-formyl-THF-glu(7) [lysosome]. HMR_7924, no gene assigned.
- vitamin D2 [cytosol] <-> vitamin D2 [mitochondria]. HMR_7995, no gene assigned.
- 25-hydroxyvitamin D2 [cytosol] <-> 25-hydroxyvitamin D2 [mitochondria]. HMR_7998, no gene assigned.
- (24R)-24,25-dihydroxycalciol [mitochondria] -> (24R)-24,25-dihydroxycalciol [cytosol]. HMR_8000, no gene assigned.
- (24R)-24,25-dihydroxycalciol [cytosol] -> (24R)-24,25-dihydroxycalciol [extracellular]. HMR_8007, no gene assigned.
- 24R,25-dihyoxyvitamin D2 [mitochondria] -> 24R,25-dihyoxyvitamin D2 [cytosol]. HMR_8001, no gene assigned.
- 24R,25-dihyoxyvitamin D2 [cytosol] -> 24R,25-dihyoxyvitamin D2 [extracellular]. HMR_8002, no gene assigned.
- calcidiol [cytosol] <-> calcidiol [mitochondria]. HMR_8009, no gene assigned.
- L-3-amino-isobutanoate [mitochondria] -> L-3-amino-isobutanoate [cytosol]. HMR_8089, encoded by ENSIPUG00000015048.
- L-3-amino-isobutanoate [cytosol] -> L-3-amino-isobutanoate [extracellular]. HMR_8090, no gene assigned.
- L-3-amino-isobutanoate [extracellular] + 2 Na+ [extracellular] <-> L-3-amino-isobutanoate [cytosol] + 2 Na+ [cytosol]. 3-Amino-Isobutyrate Transport, Sodium Symport, no gene assigned. PMID 21501141, 15058382, 18195088.
- H+ [extracellular] + L-3-amino-isobutanoate [extracellular] <-> H+ [cytosol] + L-3-amino-isobutanoate [cytosol]. 3-Amino-Isobutyrate Transport, Proton Symport, no gene assigned. PMID 21501141, 15058382, 18195088.
- pentaglutamyl-folate(THF) [mitochondria] -> pentaglutamyl-folate(THF) [cytosol]. HMR_8120, no gene assigned.
- pentaglutamyl-folate(THF) [cytosol] -> pentaglutamyl-folate(THF) [lysosome]. HMR_8119, no gene assigned.
- hexaglutamyl-folate(DHF) [mitochondria] -> hexaglutamyl-folate(DHF) [cytosol]. HMR_8122, no gene assigned.
- hexaglutamyl-folate(DHF) [cytosol] -> hexaglutamyl-folate(DHF) [lysosome]. HMR_8121, no gene assigned.
- hexaglutamyl-folate(THF) [mitochondria] -> hexaglutamyl-folate(THF) [cytosol]. HMR_8124, no gene assigned.
- hexaglutamyl-folate(THF) [cytosol] -> hexaglutamyl-folate(THF) [lysosome]. HMR_8123, no gene assigned.
- heptaglutamyl-folate(DHF) [mitochondria] -> heptaglutamyl-folate(DHF) [cytosol]. HMR_8126, no gene assigned.
- heptaglutamyl-folate(DHF) [cytosol] -> heptaglutamyl-folate(DHF) [lysosome]. HMR_8125, no gene assigned.
- heptaglutamyl-folate(THF) [mitochondria] -> heptaglutamyl-folate(THF) [cytosol]. HMR_8128, no gene assigned.
- heptaglutamyl-folate(THF) [cytosol] -> heptaglutamyl-folate(THF) [lysosome]. HMR_8127, no gene assigned.
- acetaldehyde [cytosol] <-> acetaldehyde [mitochondria]. HMR_8356, no gene assigned.
- O2- [cytosol] <-> O2- [mitochondria]. HMR_8411, no gene assigned.
- lactaldehyde [cytosol] <-> lactaldehyde [mitochondria]. HMR 8505, no gene assigned.
- (R)-S-lactoylglutathione [cytosol] <-> (R)-S-lactoylglutathione [mitochondria]. HMR 8510, no gene assigned.
- indole-3-acetaldehyde [cytosol] <-> indole-3-acetaldehyde [mitochondria]. HMR_8562, no gene assigned.
- cob(II)alamin [cytosol] -> cob(II)alamin [mitochondria]. HMR_8614, encoded by ENSIPUG00000004655.
- N-acetyl-L-aspartate [mitochondria] -> N-acetyl-L-aspartate [cytosol]. HMR_8627, no gene assigned.
- 3 Na+ [cytosol] + N-acetyl-L-aspartate [cytosol] <-> 3 Na+ [extracellular] + N-acetyl-L-aspartate [extracellular]. Transport of N-Acetyl-L-Aspartate, no gene assigned. PMID 15836629.
- calcitroic acid [mitochondria] -> calcitroic acid [cytosol]. HMR_8655, no gene assigned.
- calcitroic acid [cytosol] -> calcitroic acid [extracellular]. HMR_8656, no gene assigned.
- corticosterone [cytosol] <-> corticosterone [mitochondria]. HMR_8680, no gene assigned.
- hydroxypyruvate [cytosol] <-> hydroxypyruvate [mitochondria]. HMR 8776, no gene assigned.
- imidazole-4-acetaldehyde [cytosol] <-> imidazole-4-acetaldehyde [mitochondria]. HMR_8785, no gene assigned.
- thiocyanate [mitochondria] -> thiocyanate [cytosol]. HMR_8848, no gene assigned.
- thiocyanate [cytosol] <-> thiocyanate [extracellular]. HMR_6514, no gene assigned.
- itaconate [cytosol] <-> itaconate [mitochondria]. HMR 9174, no gene assigned.
- agmatine [cytosol] <-> agmatine [mitochondria]. HMR_9194, no gene assigned.
- glycolate [mitochondria] <-> glycolate [cytosol]. HMR_9675, no gene assigned.
- glycolate [cytosol] -> glycolate [peroxisome]. HMR_7705, no gene assigned.
- glycolate [cytosol] <-> glycolate [extracellular]. Diffusion of Glycolate, no gene assigned.
- indoleacetate [mitochondria] <-> indoleacetate [cytosol]. HMR_9676, no gene assigned.
- indoleacetate [cytosol] <-> indoleacetate [extracellular]. Transport of Indole-3-Acetate, no gene assigned.
- L-1-pyrroline-3-hydroxy-5-carboxylate [mitochondria] <-> L-1-pyrroline-3-hydroxy-5-carboxylate [cytosol]. HMR_9677, no gene assigned.
- GO3P [peroxisome] -> GO3P [cytosol]. HMR_0707, no gene assigned. PMID 11275267.
- 20-COOH-LTB4 [cytosol] <-> 20-COOH-LTB4 [peroxisome]. HMR 1135, no gene assigned.
- 5-oxo-6-trans-LTB4 [cytosol] <-> 5-oxo-6-trans-LTB4 [peroxisome]. HMR_1144, no gene assigned.